# Glycolysis / Gluconeogenesis - Candidatus Mycosynbacter amalyticus
KEGG pathway mama00010
Organism: Candidatus Mycosynbacter amalyticus (Prokaryotes > Bacteria > Bacteria incertae sedis > Mycosynbacter)
The steps and any description are KEGG's general ones. This genome's genes are matched to them by orthology.
Only part of this genome's gene assignments is listed here.
Class: Metabolism > Carbohydrate metabolism

Glycolysis is the process of converting glucose into pyruvate and generating small amounts of ATP (energy) and NADH (reducing power). It is a central pathway that produces important precursor metabolites: six-carbon compounds of glucose-6P and fructose-6P and three-carbon compounds of glycerone-P, glyceraldehyde-3P, glycerate-3P, phosphoenolpyruvate, and pyruvate. Acetyl-CoA, another important precursor metabolite, is produced by oxidative decarboxylation of pyruvate. When the enzyme genes of this pathway are examined in completely sequenced genomes, the reaction steps of three-carbon compounds from glycerone-P to pyruvate form a conserved core module, which is found in almost all organisms and which sometimes contains operon structures in bacterial genomes. Gluconeogenesis is a synthesis pathway of glucose from noncarbohydrate precursors. It is essentially a reversal of glycolysis with minor variations of alternative paths.

## Reactions
* D-Glyceraldehyde 3-phosphate <=> 3-Phospho-D-glyceroyl phosphate. D-Glyceraldehyde 3-phosphate + Orthophosphate + NAD+ <=> 3-Phospho-D-glyceroyl phosphate + NADH + H+ (R01061, EC 1.2.1.12). Catalysed by glyceraldehyde 3-phosphate dehydrogenase (phosphorylating): gap (GII36_03685).
* 3-Phospho-D-glyceroyl phosphate <=> 3-Phospho-D-glycerate. ATP + 3-Phospho-D-glycerate <=> ADP + 3-Phospho-D-glyceroyl phosphate (R01512, EC 2.7.2.3). Catalysed by phosphoglycerate kinase: pgk (GII36_04500).
* Phosphoenolpyruvate => Pyruvate. ATP + Pyruvate <=> ADP + Phosphoenolpyruvate (R00200, EC 2.7.1.40). Catalysed by pyruvate kinase: pyk (GII36_04505).
